Amino Acid Metabolism in Thermomicrobium roseum DSM 5159
Subsystem of EMBL GEMs Thermomicrobium roseum DSM 5159, a genome-scale metabolic model of Thermomicrobium roseum DSM 5159. It holds 5 reactions and 5 genes.
The model file names no subsystems; reactions are grouped by the subsystem or pathway that their identifiers have in BiGG, VMH, KEGG or MetaCyc, so a group may be only a fragment of its pathway.

1. L-alanine dehydrogenase, EC 1.4.1.1
   L-Alanine + H2O + NAD+ => H+ + NADH + Ammonium + Pyruvate  (cytosol)
   Genes: WP_041436630.1

2. Phenylacetate-CoA ligase (hydroxyphenylacetate), EC 6.2.1.-
   ATP + CoA + 4-Hydroxyphenylacetate => AMP + Diphosphate + 4 Hydroxyphenylacetyl CoA C29H42N7O18P3S  (cytosol)
   Genes: WP_015922628.1

3. Pyridoxal-5-phosphate synthase
   Glyceraldehyde 3-phosphate + L-Glutamine + Alpha-D-Ribose 5-phosphate => L-Glutamate + H+ + 3 H2O + Phosphate + Pyridoxal 5'-phosphate  (cytosol)
   Genes: WP_012641440.1 and WP_012641441.1

4. Ornithine transacetylase, EC 2.3.1.35
   N2-Acetyl-L-ornithine + L-Glutamate <=> N-Acetyl-L-glutamate + Ornithine  (cytosol)
   Genes: WP_012642477.1

5. Phosphoserine:homoserine phosphotransferase
   L-Homoserine + O-Phospho-L-serine => O-Phospho-L-homoserine + L-Serine  (cytosol)